# Chromatin organisation > post-translational histone modification > histone lysine methylation > AOD group histone demethylase activities

Organism: Oropetium thomaeum
Source: MapMan bin assignment (PLAZA 5.0)

Chromatin organisation > post-translational histone modification > histone lysine methylation > AOD group histone demethylase activities > lysine-specific demethylase (LDL/KDM1) (3):
Ot_Chr1_g04257, Ot_Chr6_g01367, Ot_Chr9_g23351

Chromatin organisation > post-translational histone modification > histone lysine methylation > AOD group histone demethylase activities > lysine-specific demethylase (LDL3) (1):
Ot_Chr3_gn34432

Identifier: 12.3.3.7
Parent bin: Chromatin organisation > post-translational histone modification > histone lysine methylation
Child terms with annotated genes: Chromatin organisation > post-translational histone modification > histone lysine methylation > AOD group histone demethylase activities > lysine-specific demethylase (LDL/KDM1) (3); Chromatin organisation > post-translational histone modification > histone lysine methylation > AOD group histone demethylase activities > lysine-specific demethylase (LDL3) (1)
